# RNA biosynthesis > RNA polymerase II-dependent transcription > transcription initiation > TATA box-binding protein (TBP) regulation > NC2 regulator heterodimer > component beta

Organism: Manihot esculenta
Source: MapMan bin assignment (MapMan store resource 540)

Genes assigned to this bin (2):
- LOC110615812 (protein Dr1 homolog)
- LOC110624776 (protein Dr1 homolog)

Identifier: 15.3.3.6.1.2
Parent bin: RNA biosynthesis > RNA polymerase II-dependent transcription > transcription initiation > TATA box-binding protein (TBP) regulation > NC2 regulator heterodimer
